Organism: Thellungiella parvula
Source: PlantRegMap
Method: promoter motif matches that lie in conserved elements or pass the FunTFBS conservation filter

Targets with a functional binding site (FunTFBS) (8):
Tp6g20390, Tp5g17130, Tp5g08950, Tp6g34100, Tp3g16070, Tp5g13790, Tp2g20810, Tp3g09420

Targets with a motif in a conserved element (72):
Tp2g29180 Tp6g40460 Tp6g21440 Tp3g13970 Tp6g23660 Tp5g35940 Tp2g21910 Tp1g15930 Tp1g01060 Tp6g17990 Tp6g04120 Tp6g32450 Tp4g22000 Tp3g33230 Tp4g22250 Tp7g26760 Tp3g15390 Tp5g07940 Tp6g35340 Tp5g34220 Tp4g25780 Tp6g03160 Tp6g14080 Tp7g22620 Tp2g17390
Tp2g27870 Tp1g05580 Tp6g38080 Tp3g33480 Tp6g24430 Tp6g01210 Tp4g00190 Tp3g16560 Tp2g06540 Tp5g15670 Tp5g05900 Tp6g26940 Tp4g26350 Tp4g02790 Tp5g32830 Tp6g32460 Tp2g29030 Tp1g36740 Tp3g15850 Tp6g37320 Tp5g13980 Tp1g19230 Tp5g02370 Tp4g22410 Tp3g10020
Tp3g33490 Tp5g25680 Tp1g37330 Tp4g13130 Tp4g23190 Tp6g03150 Tp5g16560 Tp6g17980 Tp4g23200 Tp1g41400 Tp1g20120 Tp3g07680 Tp1g36450 Tp7g30200 Tp4g12370 Tp6g03190 Tp1g22660 Tp3g07750 Tp4g21710 Tp3g08990 Tp5g33320 Tp5g09230

Regulon: Tp1g32200 targets
